Organism: Panaeolus cyanescens. Proteins placed by automatic annotation (unreviewed entries).

Member: glutamate synthase (NADH) (EC 1.4.1.14). Genes: CVT24_010554 (A0A409YYU5)
  2 L-glutamate + NAD(+) = L-glutamine + 2-oxoglutarate + NADH + H(+) [RHEA:13753]

Pathway: nitrogen metabolism (energy metabolism) in Panaeolus cyanescens.
